A KEGG organism pathway
Organism: Rhodospirillum centenum (Prokaryotes > Bacteria > Alphaproteobacteria > Rhodospirillum)
The steps and any description are KEGG's general ones. This genome's genes are matched to them by orthology.

[Reaction sequence 1]
1. L-Serine + L-Homocysteine => L-Cystathionine. L-Serine + L-Homocysteine <=> L-Cystathionine + H2O (R01290, EC 4.2.1.22). Catalysed by cystathionine beta-synthase: cbs (RC1_1987).
2. L-Cystathionine => L-Cysteine. L-Cystathionine + H2O <=> L-Cysteine + Ammonia + 2-Oxobutanoate (R01001, EC 4.4.1.1). Catalysed by cystathionine gamma-lyase: RC1_1986.

[Reaction sequence 2 (genes listed for only part of it)]
1. L-Methionine => S-Adenosyl-L-methionine. Orthophosphate + Diphosphate + S-Adenosyl-L-methionine <=> ATP + L-Methionine + H2O (R00177, EC 2.5.1.6). Catalysed by S-adenosylmethionine synthetase: metK (RC1_2972).
2. S-Adenosyl-L-methionine => S-Adenosyl-L-homocysteine. Reaction R04858. No gene is listed for this step.
3. S-Adenosyl-L-homocysteine => L-Homocysteine. S-Adenosyl-L-homocysteine + H2O <=> Adenosine + L-Homocysteine (R00192, EC 3.13.2.1). Catalysed by adenosylhomocysteinase: ahcY (RC1_2714).
4. L-Serine + L-Homocysteine => L-Cystathionine. Reaction R01290 (cbs), as in step 1 of reaction sequence 1.

[Reaction sequence 3 (genes listed for only part of it)]
1. Tetrahydrofolate <=> 5,10-Methylenetetrahydrofolate. 5,10-Methylenetetrahydrofolate + Glycine + H2O <=> Tetrahydrofolate + L-Serine (R00945, EC 2.1.2.1). Catalysed by glycine hydroxymethyltransferase: glyA (RC1_1342).
2. 5,10-Methylenetetrahydrofolate <=> 5,10-Methenyltetrahydrofolate. 5,10-Methylenetetrahydrofolate + NADP+ <=> 5,10-Methenyltetrahydrofolate + NADPH (R01220, EC 1.5.1.5). Catalysed by methylenetetrahydrofolate dehydrogenase (NADP+) / methenyltetrahydrofolate cyclohydrolase: folD (RC1_2876).
3. 5,10-Methenyltetrahydrofolate <=> 10-Formyltetrahydrofolate. 5,10-Methenyltetrahydrofolate + H2O <=> 10-Formyltetrahydrofolate + H+ (R01655, EC 3.5.4.9). Catalysed by methylenetetrahydrofolate dehydrogenase (NADP+) / methenyltetrahydrofolate cyclohydrolase: folD.
4. 10-Formyltetrahydrofolate <=> Tetrahydrofolate. Reaction R00943. No gene is listed for this step.

[Further reactions]
Tetrahydrofolate <=> 5,10-Methylenetetrahydrofolate. [Protein]-S8-aminomethyldihydrolipoyllysine + Tetrahydrofolate <=> Dihydrolipoylprotein + 5,10-Methylenetetrahydrofolate + Ammonia (R04125, EC 2.1.2.10). Catalysed by glycine cleavage system T protein (aminomethyltransferase): gcvT (RC1_3656).
5,10-Methylenetetrahydrofolate <=> Dihydrofolate. dUMP + 5,10-Methylenetetrahydrofolate <=> Dihydrofolate + dTMP (R02101, EC 2.1.1.45). Catalysed by thymidylate synthase: thyA (RC1_2002).
Dihydrofolate <=> Tetrahydrofolate. Tetrahydrofolate + NAD+ <=> Dihydrofolate + NADH + H+ (R00936, EC 1.5.1.3). Catalysed by dihydrofolate reductase: folA (RC1_1989).
Dihydrofolate <=> Tetrahydrofolate. Tetrahydrofolate + NADP+ <=> Dihydrofolate + NADPH + H+ (R00939, EC 1.5.1.3). Catalysed by dihydrofolate reductase: folA.
5,10-Methylenetetrahydrofolate => 5-Methyltetrahydrofolate. 5-Methyltetrahydrofolate + NAD+ <=> 5,10-Methylenetetrahydrofolate + NADH + H+ (R07168, EC 1.5.1.54). Catalysed by methylenetetrahydrofolate reductase (NADH): metF (RC1_2050).
5,10-Methenyltetrahydrofolate => Folinic acid. Folinic acid <=> 5,10-Methenyltetrahydrofolate + H2O (R02300, EC 2.1.2.10). Catalysed by glycine cleavage system T protein (aminomethyltransferase): gcvT.
5,10-Methenyltetrahydrofolate => Tetrahydrofolate. 5'-Phosphoribosylglycinamide + 5,10-Methenyltetrahydrofolate + H2O <=> 5'-Phosphoribosyl-N-formylglycinamide + Tetrahydrofolate (R04326, EC 2.1.2.2). Catalysed by phosphoribosylglycinamide formyltransferase 1: purN (RC1_1552).
10-Formyltetrahydrofolate => Tetrahydrofolate. 10-Formyltetrahydrofolate + H2O <=> Formate + Tetrahydrofolate (R00944, EC 3.5.1.10). Catalysed by formyltetrahydrofolate deformylase: purU (RC1_0137).
10-Formyltetrahydrofolate <=> Tetrahydrofolate. 10-Formyltetrahydrofolate + 5'-Phosphoribosylglycinamide <=> Tetrahydrofolate + 5'-Phosphoribosyl-N-formylglycinamide (R04325, EC 2.1.2.2). Catalysed by phosphoribosylglycinamide formyltransferase 1: purN.
10-Formyltetrahydrofolate <=> Tetrahydrofolate. 10-Formyltetrahydrofolate + 1-(5'-Phosphoribosyl)-5-amino-4-imidazolecarboxamide <=> Tetrahydrofolate + 1-(5'-Phosphoribosyl)-5-formamido-4-imidazolecarboxamide (R04560, EC 2.1.2.3). Catalysed by phosphoribosylaminoimidazolecarboxamide formyltransferase / IMP cyclohydrolase: purH (RC1_2352).
Folate => Tetrahydrofolate. Tetrahydrofolate + 2 NAD+ <=> Folate + 2 NADH + 2 H+ (R00937, EC 1.5.1.3). Catalysed by dihydrofolate reductase: folA.
Folate => Tetrahydrofolate. Tetrahydrofolate + 2 NADP+ <=> Folate + 2 NADPH + 2 H+ (R00940, EC 1.5.1.3). Catalysed by dihydrofolate reductase: folA.
Folate <=> Dihydrofolate. Dihydrofolate + NAD+ <=> Folate + NADH + H+ (R02235, EC 1.5.1.3). Catalysed by dihydrofolate reductase: folA.
Folate <=> Dihydrofolate. Dihydrofolate + NADP+ <=> Folate + NADPH + H+ (R02236, EC 1.5.1.3). Catalysed by dihydrofolate reductase: folA.

[Other genes on the map]
pdhD (RC1_0122): dihydrolipoamide dehydrogenase [K00382; EC 1.8.1.4]
lpdA (RC1_2259): dihydrolipoamide dehydrogenase [K00382; EC 1.8.1.4]
gcvH (RC1_3657): glycine cleavage systemh protein [K02437]
gcvPA (RC1_3658): glycine cleavage system P-protein subunit 1 [K00282; EC 1.4.4.2]
gcvPB (RC1_3659): glycine cleavage system P-protein subunit 2 [K00283; EC 1.4.4.2]

[Compounds on the reference map, across all species]
ATP; S-Adenosyl-L-methionine; S-Adenosyl-L-homocysteine; Glycine; L-Serine; L-Methionine; L-Cysteine; Tetrahydrofolate; Choline; 5,10-Methylenetetrahydrofolate; L-Homocysteine; Adenosine; Sarcosine; 10-Formyltetrahydrofolate; dTMP; dUMP; Dihydrofolate; 5-Methyltetrahydrofolate; 5,10-Methenyltetrahydrofolate; Folate; Betaine aldehyde; 5-Formiminotetrahydrofolate; Betaine; N,N-Dimethylglycine; L-Cystathionine; Folinic acid

The pathway described above: One carbon pool by folate - Rhodospirillum centenum
KEGG pathway rce00670
Class: Metabolism > Metabolism of cofactors and vitamins

[Modules complete in this genome]
Tetrahydrofolate biosynthesis, GTP => THF (M00126)
Cysteine biosynthesis, homocysteine + serine => cysteine (M00338)
Glycine cleavage system (M00621)

[Related pathways]
Glycine, serine and threonine metabolism; Cysteine and methionine metabolism; Folate biosynthesis
